# Ribosome - Pseudomonas sediminis
KEGG pathway psej03010
Organism: Pseudomonas sediminis (Prokaryotes > Bacteria > other Gammaproteobacteria > Pseudomonas)
Genes are placed on KEGG's reference pathway by orthology. The organism may not use every step.
Class: Genetic Information Processing > Translation

## Genes
* HNQ25_02470: 16S ribosomal RNA [K01977]
* HNQ25_04780: 16S ribosomal RNA [K01977]
* HNQ25_06910: 16S ribosomal RNA [K01977]
* HNQ25_11595: 16S ribosomal RNA [K01977]
* HNQ25_02485: 23S ribosomal RNA [K01980]
* HNQ25_04795: 23S ribosomal RNA [K01980]
* HNQ25_06925: 23S ribosomal RNA [K01980]
* HNQ25_11610: 23S ribosomal RNA [K01980]
* rrf (HNQ25_02490): 5S ribosomal RNA [K01985]
* rrf (HNQ25_04800): 5S ribosomal RNA [K01985]
* rrf (HNQ25_06930): 5S ribosomal RNA [K01985]
* rrf (HNQ25_11615): 5S ribosomal RNA [K01985]
* rpsA (HNQ25_15000): 30S ribosomal protein S1 [K02945]
* rpsB (HNQ25_09410): 30S ribosomal protein S2 [K02967]
* rpsC (HNQ25_04940): 30S ribosomal protein S3 [K02982]
* rpsD (HNQ25_05030): 30S ribosomal protein S4 [K02986]
* rpsE (HNQ25_04995): 30S ribosomal protein S5 [K02988]
* rpsF (HNQ25_21120): 30S ribosomal protein S6 [K02990]
* rpsG (HNQ25_04890): 30S ribosomal protein S7 [K02992]
* rpsH (HNQ25_04980): 30S ribosomal protein S8 [K02994]
* rpsI (HNQ25_19745): 30S ribosomal protein S9 [K02996]
* rpsJ (HNQ25_04905): 30S ribosomal protein S10 [K02946]
* rpsK (HNQ25_05025): 30S ribosomal protein S11 [K02948]
* rpsL (HNQ25_04885): 30S ribosomal protein S12 [K02950]
* rpsM (HNQ25_05020): 30S ribosomal protein S13 [K02952]
* rpsN (HNQ25_04975): 30S ribosomal protein S14 [K02954]
* rpsO (HNQ25_06685): 30S ribosomal protein S15 [K02956]
* rpsP (HNQ25_07645): 30S ribosomal protein S16 [K02959]
* rpsQ (HNQ25_04955): 30S ribosomal protein S17 [K02961]
* rpsR (HNQ25_21115): 30S ribosomal protein S18 [K02963]
* rpsS (HNQ25_04930): 30S ribosomal protein S19 [K02965]
* rpsT (HNQ25_19495): 30S ribosomal protein S20 [K02968]
* rpsU (HNQ25_04515): 30S ribosomal protein S21 [K02970]
* rplA (HNQ25_04860): 50S ribosomal protein L1 [K02863]
* rplB (HNQ25_04925): 50S ribosomal protein L2 [K02886]
* rplC (HNQ25_04910): 50S ribosomal protein L3 [K02906]
* rplD (HNQ25_04915): 50S ribosomal protein L4 [K02926]
* rplE (HNQ25_04970): 50S ribosomal protein L5 [K02931]
* rplF (HNQ25_04985): 50S ribosomal protein L6 [K02933]
* rplI (HNQ25_21105): 50S ribosomal protein L9 [K02939]
* rplJ (HNQ25_04865): 50S ribosomal protein L10 [K02864]
* rplK (HNQ25_04855): 50S ribosomal protein L11 [K02867]
* rplL (HNQ25_04870): 50S ribosomal protein L7/L12 [K02935]
* rplM (HNQ25_19750): 50S ribosomal protein L13 [K02871]
* rplN (HNQ25_04960): 50S ribosomal protein L14 [K02874]
* rplO (HNQ25_05005): 50S ribosomal protein L15 [K02876]
* rplP (HNQ25_04945): 50S ribosomal protein L16 [K02878]
* rplQ (HNQ25_05040): 50S ribosomal protein L17 [K02879]
* rplR (HNQ25_04990): 50S ribosomal protein L18 [K02881]
* rplS (HNQ25_07660): 50S ribosomal protein L19 [K02884]
* rplT (HNQ25_11540): 50S ribosomal protein L20 [K02887]
* rplU (HNQ25_06310): 50S ribosomal protein L21 [K02888]
* rplV (HNQ25_04935): 50S ribosomal protein L22 [K02890]
* rplW (HNQ25_04920): 50S ribosomal protein L23 [K02892]
* rplX (HNQ25_04965): 50S ribosomal protein L24 [K02895]
* HNQ25_19160: 50S ribosomal protein L25/general stress protein Ctc [K02897]
* rpmA (HNQ25_06315): 50S ribosomal protein L27 [K02899]
* rpmB (HNQ25_02760): 50S ribosomal protein L28 [K02902]
* rpmC (HNQ25_04950): 50S ribosomal protein L29 [K02904]
* rpmD (HNQ25_05000): 50S ribosomal protein L30 [K02907]
* rpmE (HNQ25_21835): 50S ribosomal protein L31 [K02909]
* rpmF (HNQ25_16310): 50S ribosomal protein L32 [K02911]
* rpmG (HNQ25_02765): 50S ribosomal protein L33 [K02913]
* rpmH (HNQ25_01530): 50S ribosomal protein L34 [K02914]
* rpmI (HNQ25_11535): 50S ribosomal protein L35 [K02916]
* rpmJ (HNQ25_05015): 50S ribosomal protein L36 [K02919]
